Organism: Mus musculus (translated from human by orthology)
Evidence: text mining, prediction, high-throughput screens or automatic expansion of pathway diagrams; not curated as such by hand

Text-mined or predicted regulation:
1. Nr1h4 (Bile acid receptor) induces transcription of [this gene product] [ExTRI, GEREDB; PMID 12709436, 19496086]
2. Creb3l3 (Cyclic AMP-responsive element-binding protein 3-like protein 3) induces transcription of [this gene product] [ExTRI; PMID 23957007]
3. Ssrp1 (FACT complex subunit SSRP1) induces transcription of [this gene product] [ExTRI; PMID 15317819]
4. Transcription factors without a cited paper, each regulates transcription of [this gene product]: Cebpa, Ctcf, Egr1, Esr1, Foxa1, Foxp1, Tfap2c [PAZAR, DoRothEA confidence D]; Nfe2l1 [ReMap, DoRothEA confidence D]

Target: Apoa5
Identifier: Q8C7G5
Protein name: Apolipoprotein A-V